8030 (GEMsforTrophicLevels): Isolated (part 2 of 3)
Organism: Salmo salar
145 reactions and 1853 genes.

- [protein] + ATP -> ADP + phosphoprotein in the cytosol. HMR_9577 (EC 2.7.11.1, 2.7.11.8, 2.7.11.9, 2.7.11.10, 2.7.11.11, 2.7.11.12, 2.7.11.13, 2.7.11.17, 2.7.11.21, 2.7.11.22, 2.7.11.24, 2.7.11.25, 2.7.11.30, 2.7.12.1, 2.7.12.2), encoded by ((LOC106599285 or ENSSSAG00000065670 or ENSSSAG00000078702 or ENSSSAG00000079756) and (LOC106606173 or tgfr2 or LOC106588201)) or ((ENSSSAG00000043744 or ikbkb) and (LOC106579286 or LOC106579422 or LOC106589264)) or ((ENSSSAG00000055438 or ENSSSAG00000058571 or ENSSSAG00000077255) and (LOC106585702 or ENSSSAG00000066061)) or ((ENSSSAG00000010554 or ENSSSAG00000010849 or ENSSSAG00000040201 or ENSSSAG00000043556 or csnk2a2b or LOC106573643 or csk22) and (LOC106588967 or ENSSSAG00000047298 or zgc:86598)) or ((ENSSSAG00000069958 or cdk19) and (cdk8 or LOC100195752)) or ((LOC106571905 or raf1b) and ENSSSAG00000005471) or map3k9 or ENSSSAG00000000150 or ENSSSAG00000000212 or ENSSSAG00000000267 or ulk1b or LOC106592457 or LOC106606284 or LOC106604288 or LOC106598906 or ENSSSAG00000000681 or eif2ak1 or ENSSSAG00000000873 or dclk1a or LOC106600432 or LOC106610814 or ENSSSAG00000001145 or ENSSSAG00000001166 or LOC100380770 or LOC106603065 or ENSSSAG00000001293 or LOC106585154 or ENSSSAG00000001499 or LOC106606482 or ENSSSAG00000001602 or lmtkb or LOC106600714 or LOC106601005 or LOC106585095 or ENSSSAG00000001977 or ENSSSAG00000001978 or map2k6 or ENSSSAG00000002011 or LOC106609457 or nek9 or LOC106612401 or LOC106576264 or ENSSSAG00000002683 or ENSSSAG00000002921 or mark1 or ENSSSAG00000003058 or ENSSSAG00000003121 or LOC106602935 or ENSSSAG00000003272 or ENSSSAG00000003278 or ENSSSAG00000003475 or ENSSSAG00000003495 or ENSSSAG00000003501 or LOC106610440 or mark3a or LOC106606198 or LOC106600755 or LOC106561402 or LOC106606205 or ENSSSAG00000004070 or rps6ka4 or LOC106566170 or ENSSSAG00000004379 or LOC106564723 or ENSSSAG00000004482 or ENSSSAG00000004562 or hipk3a or ENSSSAG00000004866 or sgk2a or LOC106564724 or LOC106602362 or ENSSSAG00000005006 or ENSSSAG00000005045 or ENSSSAG00000005131 or ENSSSAG00000005230 or ENSSSAG00000005296 or LOC106612493 or LOC106561679 or ENSSSAG00000005470 or LOC106606839 or mlkl or ENSSSAG00000005763 or LOC106561392 or pkmyt1 or LOC106573461 or ENSSSAG00000006248 or lrrk2 or LOC106605411 or map3k15 or ENSSSAG00000006473 or dyrk1aa or ENSSSAG00000006804 or LOC106607826 or LOC106564696 or LOC106579700 or LOC106575466 or LOC106578374 or LOC106560377 or LOC106564882 or LOC106611132 or LOC106581963 or ENSSSAG00000007117 or LOC106570344 or ENSSSAG00000007278 or ENSSSAG00000007367 or ENSSSAG00000007376 or LOC106566616 or LOC106564511 or ENSSSAG00000007461 or LOC106612589 or srpk1b or chek1 or LOC100380644 or cdk10 or LOC106575234 or ENSSSAG00000008016 or rps6kc1 or ENSSSAG00000008205 or LOC106607561 or ENSSSAG00000008457 or araf or ENSSSAG00000008528 or LOC106584610 or LOC106575325 or LOC106564698 or LOC106589811 or LOC106607040 or LOC106584981 or LOC106592282 or ENSSSAG00000008985 or LOC106600503 or LOC106573992 or LOC106562908 or LOC106588967 or LOC106593346 or ENSSSAG00000009572 or LOC106605052 or LOC106612512 or LOC106572710 or ENSSSAG00000009880 or mp2k2 or LOC106576417 or ENSSSAG00000009967 or wee2 or ENSSSAG00000010069 or LOC106612637 or ENSSSAG00000010255 or ENSSSAG00000010323 or LOC106589837 or ENSSSAG00000010513 or ENSSSAG00000010554 or ENSSSAG00000010849 or ENSSSAG00000011203 or m3k8 or ENSSSAG00000012041 or ENSSSAG00000012228 or LOC106583482 or ENSSSAG00000012742 or LOC106567625 or LOC106561362 or LOC106597416 or LOC106560984 or ENSSSAG00000015292 or ENSSSAG00000015327 or ENSSSAG00000015334 or LOC106597351 or LOC106589820 or riok3 or LOC106589721 or LOC106566105 or ENSSSAG00000015798 or LOC106613848 or ENSSSAG00000015862 or ENSSSAG00000017658 or LOC106590979 or ENSSSAG00000018373 or LOC106583383 or ENSSSAG00000020210 or ENSSSAG00000021576 or LOC106607646 or ENSSSAG00000022974 or ENSSSAG00000023022 or ENSSSAG00000023767 or LOC100380862 or LOC106581335 or akt2 or ENSSSAG00000026757 or LOC106583767 or vrk3 or csnk1g2 or aurka or LOC106583027 or mink1 or ENSSSAG00000035062 or ENSSSAG00000035259 or LOC106565759 or ENSSSAG00000036739 or ENSSSAG00000037974 or ENSSSAG00000038103 or clk4a or LOC106612916 or LOC106563488 or mkk6a or LOC106602941 or ENSSSAG00000039529 or LOC100195918 or prkg3 or LOC106571978 or LOC106565558 or ENSSSAG00000039882 or LOC100195738 or LOC106563017 or LOC106567408 or rps6kal or LOC106584199 or LOC106569837 or ENSSSAG00000040201 or LOC106600507 or ENSSSAG00000040479 or ENSSSAG00000040507 or LOC106573228 or ENSSSAG00000040636 or atm or LOC106611444 or cdc42bpb or rock2a or ENSSSAG00000041024 or LOC106574714 or LOC106573533 or pak2b or LOC106605130 or ENSSSAG00000041611 or LOC106609967 or ENSSSAG00000041623 or LOC106567878 or ENSSSAG00000041996 or LOC106578264 or camk1gb or LOC106574867 or ENSSSAG00000042244 or LOC100196829 or ENSSSAG00000042467 or cdk18 or LOC106569598 or LOC106606853 or LOC106584354 or LOC106594070 or LOC106610329 or ENSSSAG00000042772 or prkcha or ENSSSAG00000042909 or LOC106606355 or LOC106570952 or ENSSSAG00000043440 or LOC106612881 or ENSSSAG00000043556 or eif2ak4 or LOC106592455 or LOC106610632 or LOC106566940 or cdc42bpab or LOC106574301 or LOC106602229 or ENSSSAG00000044467 or ENSSSAG00000044613 or eif2ak3 or ENSSSAG00000044849 or LOC106609456 or ENSSSAG00000045086 or LOC106576243 or LOC106602366 or LOC106571331 or LOC106601340 or ENSSSAG00000045418 or dapk3 or LOC106561704 or LOC106580817 or ENSSSAG00000045655 or LOC106605641 or gtf2f1 or LOC106585470 or ENSSSAG00000046068 or rps6ka1 or LOC106574086 or LOC106578253 or csnk2a2b or LOC106609440 or LOC106569079 or wnk2 or LOC106563749 or mapk13 or mast2 or cdk20 or map2k4 or riok1 or LOC106574248 or ENSSSAG00000047212 or LOC106611977 or ENSSSAG00000047298 or LOC106567511 or ENSSSAG00000047390 or ENSSSAG00000047402 or LOC106604944 or camk2a or LOC106607024 or ENSSSAG00000047958 or LOC106571135 or LOC106608118 or LOC106608865 or ENSSSAG00000048112 or zgc:86598 or LOC106584897 or LOC106584364 or ENSSSAG00000049533 or LOC106583830 or LOC100136506 or ENSSSAG00000049980 or pkn3 or ENSSSAG00000050811 or LOC106582660 or ENSSSAG00000050941 or LOC106596460 or LOC106598827 or ENSSSAG00000051561 or fastk or LOC106581166 or LOC100195900 or LOC106603110 or ENSSSAG00000051904 or ENSSSAG00000051931 or ENSSSAG00000052024 or ENSSSAG00000052165 or LOC106579527 or LOC106579004 or ENSSSAG00000052809 or LOC106582565 or LOC106567856 or ENSSSAG00000052987 or ENSSSAG00000053106 or prkcg or LOC106585926 or LOC106585648 or LOC106577167 or LOC106605507 or LOC106568990 or ENSSSAG00000054041 or ENSSSAG00000054089 or LOC106609279 or LOC106583225 or LOC106568184 or ENSSSAG00000054431 or pdpk1b or ripk3 or ENSSSAG00000054574 or LOC106584470 or LOC106604910 or LOC106567512 or ENSSSAG00000054806 or prpf4ba or LOC106612954 or map4k5 or LOC106587736 or LOC106602915 or ENSSSAG00000055508 or LOC106584368 or LOC106607354 or ENSSSAG00000055571 or ENSSSAG00000055639 or LOC106569759 or LOC106606719 or ENSSSAG00000055913 or LOC106561909 or LOC106588191 or LOC106580321 or LOC106607573 or nek5 or irak1 or ENSSSAG00000056476 or ENSSSAG00000056966 or ENSSSAG00000057016 or stk17b or LOC106581270 or LOC106609209 or ENSSSAG00000057349 or LOC106589587 or LOC106581831 or LOC106604913 or LOC106580867 or LOC106613037 or LOC106582410 or mapk15 or ENSSSAG00000058901 or ilk or sbk1 or LOC106572001 or LOC106582256 or LOC106613636 or ENSSSAG00000059203 or pim3 or ENSSSAG00000059553 or ENSSSAG00000059639 or LOC106582069 or ENSSSAG00000059668 or ENSSSAG00000059724 or ENSSSAG00000059966 or clk4b or ENSSSAG00000060514 or LOC106595470 or ENSSSAG00000060692 or ENSSSAG00000060829 or LOC106603934 or ENSSSAG00000061156 or LOC106607221 or ENSSSAG00000061235 or LOC106562738 or ENSSSAG00000061812 or ENSSSAG00000061820 or ENSSSAG00000061890 or LOC106572815 or LOC106611200 or irak4 or LOC106612460 or sarnp or LOC106581771 or map3k1 or LOC106607265 or LOC106579405 or lats2 or ENSSSAG00000063304 or ENSSSAG00000063309 or ENSSSAG00000063579 or ENSSSAG00000063585 or ENSSSAG00000063665 or ENSSSAG00000063670 or ENSSSAG00000063712 or LOC106565530 or ENSSSAG00000063824 or LOC106602694 or LOC106571171 or atr or LOC106573105 or LOC106569322 or ENSSSAG00000064212 or ENSSSAG00000064279 or LOC106607326 or ENSSSAG00000064453 or LOC106580118 or ENSSSAG00000064518 or LOC100286710 or ENSSSAG00000064537 or LOC106586158 or LOC106606859 or ENSSSAG00000065025 or LOC123726717 or LOC100380658 or hipk1a or ENSSSAG00000065242 or ENSSSAG00000065296 or LOC106573896 or ENSSSAG00000065409 or ENSSSAG00000065432 or LOC106566221 or LOC106560227 or LOC106599289 or LOC106567356 or pask or LOC106565448 or ENSSSAG00000066080 or prkd1 or LOC106603446 or LOC106606127 or ENSSSAG00000066410 or LOC106572073 or LOC106565859 or LOC106565858 or LOC106601057 or LOC106585037 or LOC106562078 or LOC106612896 or LOC106582457 or LOC106560821 or LOC106566777 or LOC106573749 or LOC106589899 or LOC106584536 or LOC106573057 or acv1b or ENSSSAG00000067083 or LOC106583822 or myo3a or ENSSSAG00000067123 or LOC106576771 or ENSSSAG00000067201 or dyrk4 or p38a or LOC106574534 or riok2 or LOC106571559 or LOC106563431 or ENSSSAG00000067759 or nek1 or LOC106603108 or ENSSSAG00000068145 or ENSSSAG00000068161 or ENSSSAG00000068163 or LOC106579820 or LOC106601329 or LOC106560658 or LOC106589616 or mapk7 or ttbk1a or map4k3a or LOC106562365 or mapk9 or ENSSSAG00000069017 or bmpr1aa or acvrl1 or acvr1ba or ENSSSAG00000069142 or LOC106603990 or ENSSSAG00000069145 or ENSSSAG00000069151 or LOC106561677 or stk25b or ENSSSAG00000069352 or LOC106581221 or taok3a or LOC106598894 or LOC100380819 or ENSSSAG00000069707 or LOC106562348 or topk or LOC106607747 or LOC106576966 or LOC106607751 or LOC106610955 or map4k4 or prkg1b or ENSSSAG00000070327 or LOC106562970 or LOC100194605 or LOC106581050 or LOC106579842 or LOC106590191 or ENSSSAG00000070545 or cdk9 or LOC106568754 or ENSSSAG00000070880 or LOC106568668 or LOC106568675 or cdk1 or ENSSSAG00000071216 or ENSSSAG00000071267 or LOC106603150 or LOC106580530 or ENSSSAG00000071430 or prkdc or cdk13 or LOC106587548 or vrk1 or LOC106566706 or LOC106610193 or LOC106579033 or ENSSSAG00000072249 or LOC106603528 or cdk7 or mast4 or ENSSSAG00000072356 or ENSSSAG00000072391 or LOC106579830 or ENSSSAG00000072472 or ENSSSAG00000072498 or pim1 or mk03 or LOC106583625 or LOC106567513 or map3k21 or gak or nek8 or LOC106573643 or ENSSSAG00000073034 or LOC100196610 or LOC106587558 or ENSSSAG00000073085 or LOC106578728 or mos or LOC106609285 or LOC106578727 or ENSSSAG00000073322 or ENSSSAG00000073352 or ENSSSAG00000073372 or ENSSSAG00000073486 or ENSSSAG00000073502 or LOC106576083 or ENSSSAG00000073590 or akt3a or LOC106570061 or LOC106582688 or LOC106608064 or pink1 or LOC106576682 or LOC106608363 or cdc7 or LOC106570898 or camk1a or nlk2 or ENSSSAG00000074390 or LOC106571304 or LOC106590375 or LOC106571336 or LOC106585854 or LOC106568343 or ENSSSAG00000074934 or LOC106581140 or p38b or LOC106576188 or ENSSSAG00000075092 or LOC106612833 or LOC106567956 or bmpr1ba or ENSSSAG00000075630 or LOC106603841 or ENSSSAG00000075763 or LOC106581817 or ENSSSAG00000075785 or ENSSSAG00000075786 or LOC106582834 or LOC106583946 or LOC106573173 or LOC106589411 or LOC106603692 or LOC106586261 or LOC106613008 or LOC106588786 or ENSSSAG00000076206 or LOC106571953 or LOC106586171 or LOC106586172 or cdk16 or LOC106576193 or ENSSSAG00000076537 or LOC106602651 or LOC106579150 or LOC106562560 or csk22 or mapk12a or srpk3 or LOC106572451 or LOC106572559 or LOC106599001 or LOC106566878 or nek7 or LOC106599250 or LOC106590479 or LOC106586757 or ENSSSAG00000077230 or mastl or LOC106575174 or LOC106571864 or LOC106573365 or dstyk or LOC106572271 or LOC106581943 or rps6ka5 or LOC106585601 or LOC106569190 or ENSSSAG00000077891 or ENSSSAG00000077996 or LOC106566648 or vrk2 or LOC106563031 or ENSSSAG00000078188 or nek4 or LOC106589429 or ENSSSAG00000078284 or LOC106590524 or LOC106567816 or LOC106565629 or LOC106588218 or ENSSSAG00000078439 or LOC106576244 or LOC106568674 or LOC106590364 or ENSSSAG00000078642 or mok or LOC106563584 or LOC106603388 or LOC106565827 or ENSSSAG00000078841 or LOC106579471 or ENSSSAG00000078973 or slka or LOC106586786 or ENSSSAG00000079072 or ENSSSAG00000079108 or bub1 or LOC106589346 or stk16 or ENSSSAG00000079263 or acvr1l or LOC106580976 or si:dkey-33c9.6 or ENSSSAG00000079664 or LOC106576863 or LOC106590287 or ENSSSAG00000079984 or citb or LOC106577639 or plk3 or LOC106569156 or ENSSSAG00000080337 or ENSSSAG00000080433 or ENSSSAG00000080541 or LOC106583465 or ENSSSAG00000080554 or LOC106583092 or LOC106599373 or sgk3 or nuak2 or LOC106565118 or LOC106578553 or ENSSSAG00000080957 or ikbke or stk38b or LOC106600441 or LOC106583286 or cdk2 or ENSSSAG00000081305 or LOC106599971 or LOC106563157 or LOC106587413 or mak or LOC106581791 or LOC106586202 or ENSSSAG00000081527 or myo3b or LOC106586327 or LOC106586220 or mapk3 or pak3.
- H2O + phosphoprotein -> [protein] + H+ + Pi in the cytosol. HMR_9578 (EC 3.1.3.16), encoded by ((LOC106608629 or ENSSSAG00000056867) and (ENSSSAG00000053545 or ENSSSAG00000068903 or ENSSSAG00000078596)) or ((LOC106562890 or ENSSSAG00000041727) and ENSSSAG00000047133) or LOC106598722 or LOC123732783 or ENSSSAG00000001537 or LOC106610913 or pp2bc or LOC106601002 or LOC106599727 or ENSSSAG00000001989 or LOC106609244 or pgam5 or ENSSSAG00000003127 or ppp1cb or ENSSSAG00000003677 or dusp6 or ppm1a or LOC106563492 or LOC106611914 or LOC106560995 or ENSSSAG00000006559 or LOC106610676 or LOC106603816 or LOC106607927 or dusp5 or dusp12 or LOC106567667 or LOC106570222 or ptpmt1 or LOC106575383 or ENSSSAG00000014930 or ENSSSAG00000025159 or LOC106564480 or LOC106560689 or ENSSSAG00000034240 or LOC106571910 or LOC106604105 or ENSSSAG00000038978 or ENSSSAG00000039480 or ENSSSAG00000039703 or ENSSSAG00000039959 or LOC100380848 or ENSSSAG00000041171 or ppm1aa or ENSSSAG00000043008 or ENSSSAG00000043011 or LOC106610284 or ENSSSAG00000043455 or LOC106603268 or ppm1nb or ENSSSAG00000044544 or LOC106604865 or LOC106566750 or ENSSSAG00000045005 or ENSSSAG00000045719 or ENSSSAG00000046206 or ENSSSAG00000046433 or ENSSSAG00000046964 or ENSSSAG00000047319 or LOC106572628 or LOC106574744 or ENSSSAG00000050287 or ENSSSAG00000050429 or LOC106576050 or ppm1j or ENSSSAG00000051708 or ppp5c or LOC106581525 or ENSSSAG00000053673 or ENSSSAG00000053763 or ENSSSAG00000054318 or LOC106572594 or LOC106574644 or ENSSSAG00000055331 or ENSSSAG00000055955 or ENSSSAG00000056161 or ENSSSAG00000056619 or cdkn3 or ENSSSAG00000059355 or LOC106566152 or ENSSSAG00000059717 or LOC106612458 or ENSSSAG00000062624 or LOC106580311 or ENSSSAG00000063761 or dusp10 or ENSSSAG00000065375 or LOC106579979 or LOC106567527 or ENSSSAG00000066614 or ENSSSAG00000067036 or ENSSSAG00000067788 or ENSSSAG00000068116 or ENSSSAG00000068613 or LOC106580464 or ENSSSAG00000068985 or rpap2 or LOC106567438 or LOC106611700 or ENSSSAG00000070530 or ppm1h or ppm1g or LOC106577132 or LOC106600722 or dusp23b or LOC106567445 or ENSSSAG00000074567 or LOC106580574 or ENSSSAG00000074780 or LOC106561046 or ENSSSAG00000075166 or ENSSSAG00000075307 or ENSSSAG00000075411 or ppm1ba or LOC106584991 or ENSSSAG00000076311 or LOC100380634 or ppef2a or LOC106587330 or LOC106567083 or ENSSSAG00000078722 or LOC106579953 or LOC106568136 or ENSSSAG00000079152 or si:ch211-203d1.3 or ENSSSAG00000079265 or ENSSSAG00000079385 or LOC106568203 or LOC106603889 or LOC106613489 or LOC106569160 or LOC100217353 or ENSSSAG00000080324 or ppp1r3ab or ENSSSAG00000080593 or LOC106587351 or LOC106585088 or LOC106583267 or ilkap.
- L-glutaminyl-peptide -> 5-oxoprolyl-peptide + NH3 in the cytosol. HMR_9543 (EC 2.3.2.5), encoded by LOC106610795 or ENSSSAG00000072677.
- H2O + O2 + peptidyl-L-lysyl-peptide -> H2O2 + NH4+ + peptidyl-allysyl-peptide in the cytosol. HMR_9545 (EC 1.4.3.13), encoded by ENSSSAG00000000190 or LOC106580522 or loxa or loxl2a or LOC106585899 or loxl2b or LOC106565379.
- AMP + PPi + RNA-terminal-2,3-cyclic-phosphate <-> ATP + RNA-3-terminal-phosphate in the cytosol. HMR_9546 (EC 6.5.1.4), encoded by ENSSSAG00000007883 or rcl1 or LOC100195223.
- lysosomal-enzyme-D-mannose + UDP-N-acetylglucosamine <-> lysosomal-enzyme-N-acetyl-D-glucosaminyl-phospho-D-mannose + UMP in the cytosol. HMR_9547 (EC 2.7.8.17), encoded by LOC106609432 or LOC106576272.
- H+ + peptide-2-[3-carboxy-3-(methylammonio)propyl]-L-histidine + SAH <-> peptide-2-(3-carboxy-3-aminopropyl)-L-histidine + SAM in the cytosol. HMR_9549 (EC 2.1.1.98), encoded by ENSSSAG00000008111 or dph5.
- 2 [methionine synthase]-cob(II)alamin + NADPH + 2 SAM <-> 2 [methionine synthase]-methylcob(I)alamin + H+ + NADP+ + 2 SAH in the cytosol. HMR_9550 (EC 1.16.1.8), encoded by LOC106590608 or mtrr.
- formyl-L-methionyl-peptide + H2O -> formate + H+ + methionyl-peptide in the cytosol. HMR_9551 (EC 3.5.1.88), encoded by ENSSSAG00000007584 or pdf.
- diphospho-myo-inositol-polyphosphate + H2O -> H+ + myo-inositol-polyphosphate + Pi in the cytosol. HMR_9552 (EC 3.6.1.52), encoded by ENSSSAG00000006770 or nudt4a or ENSSSAG00000030488 or LOC106576398 or LOC106572341 or ENSSSAG00000055797 or ENSSSAG00000065581 or ENSSSAG00000074177.
- AKG + O2 + procollagen-L-lysine -> CO2 + procollagen-5-hydroxy-L-lysine + succinate in the cytosol. HMR_9553 (EC 1.14.11.4), encoded by plod1a or plod3 or LOC106590681 or LOC106579751.
- GTP + L-hydroxylysine <-> GDP + 5-Phosphonooxy-L-lysine in the cytosol. GTP:5-Hydroxy-L-Lysine O-Phosphotransferase (EC 2.7.1.81), encoded by ENSSSAG00000007226.
- H2O + 5-Phosphonooxy-L-lysine -> 2-aminoadipate 6-semialdehyde + H+ + NH3 + Pi in the cytosol. 5-Phosphonooxy-L-Lysine Phospho-Lyase (EC 4.2.3.134), encoded by phykpl.
- cis-beta-D-glucosyl-2-hydroxycinnamate + H2O -> cis-2-hydroxycinnamate + glucose + H+ in the cytosol. HMR_9555 (EC 3.2.1.21), encoded by ENSSSAG00000069684.
- H2O + lactose-6-phosphate -> lactose + Pi in the extracellular. HMR_9556 (EC 3.2.1.23), encoded by glb1l and glb1 and LOC106586119. PMID 3109378.
- H+ + N-acetyl-L-glutamate-5-phosphate + NADPH -> N-acetyl-L-glutamate 5-semialdehyde + NADP+ + Pi in the mitochondria. HMR_9557 (EC 1.2.1.41), encoded by p5cs or LOC106579029 or LOC106589322.
- 2-phosphoglycolate + H2O -> glycolate + Pi in the cytosol. HMR_9558 (EC 3.1.3.18), encoded by ENSSSAG00000005390 or ENSSSAG00000048418 or ENSSSAG00000058757.
- CTP + H+ + N-trimethyl-2-aminoethylphosphonate -> CMP-N-trimethyl-2-aminoethylphosphonate + PPi in the cytosol. HMR_9559 (EC 2.7.7.15), encoded by LOC106603074 or LOC106599064 or LOC106612410 or ENSSSAG00000061925 or LOC106568933 or LOC106563634 or pcyt1ba.
- 2-aminoethylphosphonate + CTP + H+ -> CMP-2-aminoethylphosphonate + PPi in the cytosol. HMR_9560 (EC 2.7.7.14), encoded by ENSSSAG00000000721 or LOC106606425 or ENSSSAG00000048148.
- N-methylputrescine + O2 -> 1-methylpyrrolinium + H+ + H2O2 + NH3 in the cytosol. HMR_9562 (EC 1.4.3.6, 1.4.3.21, 1.4.3.22), encoded by LOC106601268 or LOC100194731 or ENSSSAG00000079489 or ENSSSAG00000079494 or aoc1.
- H2O + NAD+ + perillyl aldehyde -> 2 H+ + NADH + perillic acid in the cytosol. HMR_9563 (EC 1.2.1.3), encoded by ENSSSAG00000004389 or aldh7a1 or LOC106581512 or aldh3a2b or LOC106578507 or aldh9a1a.1 or ENSSSAG00000051520 or al3a2 or aldh3a2.
- H2O + NAD+ + perillyl aldehyde -> 2 H+ + NADH + perillic acid in the mitochondria. HMR_9564 (EC 1.2.1.4, 1.2.1.5), encoded by ENSSSAG00000004389 or aldh7a1 or aldh3a2b or LOC106578507 or ENSSSAG00000051520 or aldh3a2.
- H2O + trans-2-methyl-5-isopropylhexa-2,5-dienoyl-CoA -> 3-hydroxy-2,6-dimethyl-5-methylene-heptanoyl-CoA in the mitochondria. HMR_9565 (EC 4.2.1.18), encoded by auh.
- H2O + trans-2-methyl-5-isopropylhexa-2,5-dienoyl-CoA -> 3-hydroxy-2,6-dimethyl-5-methylene-heptanoyl-CoA in the peroxisome. HMR_9566 (EC 5.3.3.-, 5.3.3.8), encoded by ENSSSAG00000044971 or ENSSSAG00000052819 or ehhadh.
- cis-2-methyl-5-isopropylhexa-2,5-dienoyl-CoA + H2O -> 3-hydroxy-2,6-dimethyl-5-methylene-heptanoyl-CoA in the mitochondria. HMR_9567 (EC 4.2.1.18), encoded by auh.
- cis-2-methyl-5-isopropylhexa-2,5-dienoyl-CoA + H2O -> 3-hydroxy-2,6-dimethyl-5-methylene-heptanoyl-CoA in the peroxisome. HMR_9568, encoded by ENSSSAG00000044971 or ENSSSAG00000052819 or ehhadh.
- H2O + P1,P4-bis(5-adenosyl)-tetraphosphate -> AMP + ATP + 2 H+ in the cytosol. HMR_9570 (EC 3.6.1.17), encoded by ENSSSAG00000065956.
- gamma-glutamyl-beta-cyanoalanine + H2O -> glutamate + H+ + L-3-cyanoalanine in the extracellular. HMR_9571 (EC 2.3.2.2), encoded by ggt7 or ENSSSAG00000006381 or LOC106565945 or ENSSSAG00000006523 or ggt1b or ggt5b or ggt5a or LOC106596834 or LOC106568231 or LOC106568230 or LOC106585501. PMID 1968061.
- glutamate + 2 H+ + L-3-cyanoalanine -> CO2 + gamma-glutamyl-3-aminopropiononitrile + H2O in the extracellular. HMR_9572 (EC 2.3.2.2), encoded by ggt7 or ENSSSAG00000006381 or LOC106565945 or ENSSSAG00000006523 or ggt1b or ggt5b or ggt5a or LOC106596834 or LOC106568231 or LOC106568230 or LOC106585501. PMID 1968061.
- 4-hydroxy-all-trans-retinyl-acetate + UDP-glucuronate -> H+ + rac-4-hydroxy-4-O-(beta-D-glucuronide)-all-trans-retinyl-acetate + UDP in the cytosol. HMR_9573 (EC 2.4.1.17), encoded by LOC106604038 or LOC106604039 or LOC106580020 or ENSSSAG00000006443 or ENSSSAG00000006447 or LOC106567100 or ENSSSAG00000044153 or ENSSSAG00000047004 or ENSSSAG00000050642 or ugt5g2 or LOC106593806 or ud2a2 or ugt5g1 or LOC106585413 or LOC106590122 or ENSSSAG00000070626 or ENSSSAG00000071436 or ENSSSAG00000071438 or LOC106567841 or LOC106581954 or ENSSSAG00000081490. PMID 10702251.
- 4-hydroxy-all-trans-retinyl-acetate + UDP-glucuronate -> H+ + rac-4-hydroxy-4-O-(beta-D-glucuronide)-all-trans-retinyl-acetate + UDP in the endoplasmic reticulum. HMR_9574 (EC 2.4.1.17), encoded by LOC106604038 or LOC106604039 or LOC106580020 or ENSSSAG00000006443 or ENSSSAG00000006447 or LOC106567100 or ENSSSAG00000044153 or ENSSSAG00000047004 or ENSSSAG00000050642 or ugt5g2 or LOC106593806 or ud2a2 or ugt5g1 or LOC106585413 or LOC106590122 or ENSSSAG00000070626 or ENSSSAG00000071436 or ENSSSAG00000071438 or LOC106567841 or LOC106581954 or ENSSSAG00000081490. PMID 10702251.
- 5-methyltetrahydropteroyltri-L-glutamate + selenohomocysteine -> selenomethionine + tetrahydropteroyltri-L-glutamate in the cytosol. HMR_9575 (EC 2.1.1.13), encoded by ENSSSAG00000009916 or ENSSSAG00000015413 or ENSSSAG00000061017.
- ATP + protamine -> ADP + O-phosphoprotamine in the cytosol. HMR_9579 (EC 2.7.11.1), encoded by ((LOC106571905 or raf1b) and ENSSSAG00000005471) or ((ENSSSAG00000055438 or ENSSSAG00000058571 or ENSSSAG00000077255) and (LOC106585702 or ENSSSAG00000066061)) or ((ENSSSAG00000010554 or ENSSSAG00000010849 or ENSSSAG00000040201 or ENSSSAG00000043556 or csnk2a2b or LOC106573643 or csk22) and (LOC106588967 or ENSSSAG00000047298 or zgc:86598)) or ulk1b or LOC106592457 or LOC106606284 or ENSSSAG00000000681 or eif2ak1 or dclk1a or LOC106600432 or LOC106610814 or ENSSSAG00000001145 or ENSSSAG00000001166 or LOC100380770 or LOC106603065 or LOC106585154 or ENSSSAG00000001499 or LOC106606482 or lmtkb or LOC106585095 or ENSSSAG00000001978 or ENSSSAG00000002011 or nek9 or ENSSSAG00000002921 or mark1 or ENSSSAG00000003058 or ENSSSAG00000003121 or ENSSSAG00000003278 or ENSSSAG00000003475 or ENSSSAG00000003495 or ENSSSAG00000003501 or mark3a or LOC106606198 or LOC106600755 or LOC106606205 or ENSSSAG00000004070 or rps6ka4 or ENSSSAG00000004482 or ENSSSAG00000004562 or hipk3a or ENSSSAG00000004866 or sgk2a or LOC106602362 or ENSSSAG00000005006 or ENSSSAG00000005045 or ENSSSAG00000005131 or ENSSSAG00000005230 or ENSSSAG00000005470 or mlkl or LOC106561392 or pkmyt1 or LOC106573461 or ENSSSAG00000006248 or lrrk2 or LOC106605411 or ENSSSAG00000006473 or LOC106564696 or LOC106579700 or LOC106575466 or LOC106578374 or LOC106560377 or LOC106611132 or LOC106581963 or ENSSSAG00000007117 or LOC106570344 or ENSSSAG00000007278 or ENSSSAG00000007367 or LOC106566616 or LOC106564511 or srpk1b or chek1 or rps6kc1 or ENSSSAG00000008205 or LOC106607561 or ENSSSAG00000008457 or araf or ENSSSAG00000008528 or LOC106584610 or LOC106575325 or LOC106564698 or LOC106607040 or LOC106584981 or ENSSSAG00000008985 or LOC106593346 or ENSSSAG00000009572 or LOC106612512 or LOC106572710 or LOC106576417 or ENSSSAG00000009967 or wee2 or LOC106612637 or ENSSSAG00000010255 or ENSSSAG00000010323 or LOC106589837 or ENSSSAG00000010513 or ENSSSAG00000011203 or ENSSSAG00000012041 or LOC106583482 or ENSSSAG00000012742 or LOC106567625 or LOC106560984 or ENSSSAG00000015327 or ENSSSAG00000015334 or LOC106589820 or riok3 or ENSSSAG00000015798 or LOC106613848 or ENSSSAG00000015862 or ENSSSAG00000017658 or ENSSSAG00000020210 or ENSSSAG00000021576 or LOC106607646 or ENSSSAG00000023022 or LOC106581335 or akt2 or LOC106583767 or vrk3 or csnk1g2 or aurka or mink1 or LOC106565759 or ENSSSAG00000037974 or LOC106563488 or LOC106602941 or ENSSSAG00000039529 or LOC106571978 or LOC106565558 or LOC106563017 or rps6kal or LOC106584199 or LOC106569837 or LOC106600507 or ENSSSAG00000040479 or ENSSSAG00000040507 or LOC106573228 or atm or LOC106611444 or cdc42bpb or rock2a or LOC106574714 or pak2b or ENSSSAG00000041611 or LOC106609967 or ENSSSAG00000041623 or LOC106567878 or ENSSSAG00000041996 or LOC106578264 or LOC106574867 or ENSSSAG00000042467 or LOC106584354 or LOC106610329 or ENSSSAG00000042909 or ENSSSAG00000043440 or LOC106612881 or eif2ak4 or LOC106566940 or cdc42bpab or ENSSSAG00000044613 or eif2ak3 or ENSSSAG00000044849 or ENSSSAG00000045086 or LOC106602366 or ENSSSAG00000045418 or dapk3 or LOC106561704 or LOC106580817 or gtf2f1 or LOC106585470 or ENSSSAG00000046068 or rps6ka1 or LOC106574086 or LOC106578253 or wnk2 or LOC106563749 or mast2 or riok1 or LOC106611977 or LOC106567511 or ENSSSAG00000047402 or LOC106604944 or ENSSSAG00000047958 or LOC106571135 or LOC106608118 or LOC106584364 or ENSSSAG00000049980 or ENSSSAG00000050941 or LOC106598827 or ENSSSAG00000051561 or LOC106581166 or LOC106603110 or ENSSSAG00000051904 or ENSSSAG00000051931 or ENSSSAG00000052165 or LOC106579527 or LOC106567856 or ENSSSAG00000052987 or LOC106585926 or LOC106585648 or LOC106577167 or ENSSSAG00000054041 or ENSSSAG00000054431 or pdpk1b or ripk3 or ENSSSAG00000054574 or LOC106584470 or LOC106567512 or prpf4ba or LOC106612954 or map4k5 or LOC106602915 or ENSSSAG00000055508 or LOC106584368 or LOC106607354 or ENSSSAG00000055639 or ENSSSAG00000055913 or LOC106561909 or LOC106580321 or LOC106607573 or nek5 or irak1 or ENSSSAG00000056966 or ENSSSAG00000057016 or stk17b or LOC106609209 or ENSSSAG00000057349 or LOC106589587 or LOC106581831 or LOC106580867 or LOC106613037 or ilk or sbk1 or LOC106582256 or LOC106613636 or ENSSSAG00000059203 or pim3 or LOC106582069 or ENSSSAG00000059668 or ENSSSAG00000060514 or LOC106595470 or ENSSSAG00000060692 or LOC106607221 or ENSSSAG00000061235 or LOC106562738 or ENSSSAG00000061890 or irak4 or LOC106612460 or LOC106581771 or LOC106607265 or lats2 or ENSSSAG00000063304 or ENSSSAG00000063579 or ENSSSAG00000063585 or ENSSSAG00000063665 or ENSSSAG00000063670 or ENSSSAG00000063712 or ENSSSAG00000063824 or LOC106602694 or LOC106571171 or atr or LOC106573105 or LOC106569322 or ENSSSAG00000064212 or ENSSSAG00000064453 or LOC106580118 or ENSSSAG00000064518 or LOC100286710 or ENSSSAG00000064537 or LOC106586158 or LOC123726717 or hipk1a or ENSSSAG00000065242 or LOC106573896 or LOC106566221 or LOC106599289 or pask or ENSSSAG00000066080 or LOC106572073 or LOC106565859 or LOC106601057 or LOC106612896 or LOC106582457 or LOC106560821 or LOC106566777 or LOC106573749 or LOC106589899 or LOC106584536 or LOC106583822 or myo3a or LOC106576771 or LOC106574534 or riok2 or LOC106571559 or LOC106563431 or nek1 or LOC106603108 or ENSSSAG00000068145 or ENSSSAG00000068161 or LOC106579820 or LOC106601329 or LOC106589616 or ttbk1a or map4k3a or LOC106562365 or LOC106603990 or LOC106581221 or taok3a or LOC100380819 or LOC106562348 or LOC106607747 or LOC106610955 or map4k4 or ENSSSAG00000070327 or LOC100194605 or LOC106581050 or LOC106579842 or LOC106590191 or LOC106568754 or ENSSSAG00000070880 or LOC106568675 or ENSSSAG00000071216 or LOC106603150 or LOC106580530 or prkdc or LOC106587548 or vrk1 or LOC106610193 or ENSSSAG00000072249 or LOC106603528 or mast4 or LOC106579830 or ENSSSAG00000072472 or pim1 or LOC106583625 or LOC106567513 or map3k21 or gak or nek8 or ENSSSAG00000073034 or LOC106587558 or mos or LOC106578727 or ENSSSAG00000073322 or ENSSSAG00000073352 or ENSSSAG00000073486 or ENSSSAG00000073502 or LOC106576083 or akt3a or LOC106582688 or LOC106608064 or pink1 or LOC106608363 or cdc7 or LOC106570898 or ENSSSAG00000074390 or LOC106571304 or LOC106585854 or LOC106612833 or LOC106567956 or ENSSSAG00000075630 or LOC106603841 or LOC106582834 or LOC106583946 or LOC106573173 or LOC106603692 or LOC106586261 or LOC106588786 or LOC106602651 or LOC106579150 or LOC106562560 or srpk3 or LOC106572559 or LOC106599001 or nek7 or LOC106590479 or LOC106586757 or ENSSSAG00000077230 or mastl or LOC106571864 or LOC106573365 or dstyk or LOC106572271 or LOC106581943 or rps6ka5 or LOC106585601 or LOC106566648 or vrk2 or ENSSSAG00000078188 or nek4 or ENSSSAG00000078284 or LOC106590524 or LOC106590364 or ENSSSAG00000078642 or LOC106563584 or LOC106603388 or ENSSSAG00000078841 or LOC106579471 or ENSSSAG00000078973 or slka or LOC106586786 or ENSSSAG00000079072 or ENSSSAG00000079108 or bub1 or stk16 or ENSSSAG00000079263 or LOC106580976 or si:dkey-33c9.6 or ENSSSAG00000079664 or LOC106590287 or ENSSSAG00000079984 or citb or LOC106577639 or LOC106569156 or ENSSSAG00000080337 or LOC106583465 or LOC106583092 or sgk3 or nuak2 or ENSSSAG00000080957 or stk38b or ENSSSAG00000081305 or LOC106563157 or LOC106587413 or LOC106581791 or LOC106586202 or ENSSSAG00000081527 or myo3b or LOC106586220 or mapk3 or pak3.